# Teichoic acid biosynthesis - Pseudodesulfovibrio aespoeensis
KEGG pathway das00552
Organism: Pseudodesulfovibrio aespoeensis (Prokaryotes > Bacteria > Thermodesulfobacteriota > Pseudodesulfovibrio)
The steps and any description are KEGG's general ones. This genome's genes are matched to them by orthology.
Class: Metabolism > Glycan biosynthesis and metabolism

Reactions:
  di-trans,poly-cis-Undecaprenyl diphosphate => di-trans,poly-cis-Undecaprenyl phosphate. di-trans,poly-cis-Undecaprenyl diphosphate + H2O <=> di-trans,poly-cis-Undecaprenyl phosphate + Orthophosphate (R05627, EC 3.6.1.27). Catalysed by undecaprenyl-diphosphatase: Daes_1576.
